KBase model GCF_000209655.1: Glycine, serine and threonine metabolism
Organism: Pusillimonas sp. T7-7
22 reactions and 34 genes.
The model file names no subsystems; reactions are grouped by the subsystem or pathway that their identifiers have in BiGG, VMH, KEGG or MetaCyc, so a group may be only a fragment of its pathway.

1. ATP:L-aspartate 4-phosphotransferase (rxn00337_c0), EC 2.7.2.4
   ATP + L-Aspartate <=> ADP + 4-Phospho-L-aspartate  (cytosol)
   Genes: PT7_RS01055

2. L-Aspartate-4-semialdehyde:NADP+ oxidoreductase (phosphorylating) (rxn01643_c0), EC 1.2.1.11
   NADPH + H+ + 4-Phospho-L-aspartate => NADP + Phosphate + L-Aspartate4-semialdehyde  (cytosol)
   Genes: PT7_RS06285

3. L-Homoserine:NAD+ oxidoreductase (rxn01301_c0), EC 1.1.1.3
   NAD + L-Homoserine <=> NADH + H+ + L-Aspartate4-semialdehyde  (cytosol)
   Genes: PT7_RS05230 and PT7_RS02300

4. L-Homoserine:NADP+ oxidoreductase (rxn01302_c0), EC 1.1.1.3
   NADP + L-Homoserine <=> NADPH + H+ + L-Aspartate4-semialdehyde  (cytosol)
   Genes: PT7_RS05230 and PT7_RS02300

5. ATP:(R)-glycerate 3-phosphotransferase (rxn01102_c0), EC 2.7.1.31
   ATP + Glycerate <=> ADP + H+ + 3-Phosphoglycerate  (cytosol)
   Genes: PT7_RS05700

6. 3-Phospho-D-glycerate:NAD+ 2-oxidoreductase (rxn01101_c0), EC 1.1.1.95
   NAD + 3-Phosphoglycerate <=> NADH + H+ + 3-Phosphonooxypyruvate  (cytosol)
   Genes: PT7_RS16835 and PT7_RS03340 and PT7_RS15060 and PT7_RS16660 and PT7_RS07825 and PT7_RS12395 and PT7_RS12925 and PT7_RS10310

7. 3-Phosphoserine:2-oxoglutarate aminotransferase (rxn02914_c0), EC 2.6.1.52
   2-Oxoglutarate + phosphoserine <=> L-Glutamate + 3-Phosphonooxypyruvate  (cytosol)
   Genes: PT7_RS07260

8. D-Glycerate:NADP+ 2-oxidoreductase (rxn01013_c0), EC 1.1.1.79, 1.1.1.81
   NADP + Glycerate <=> NADPH + H+ + Hydroxypyruvate  (cytosol)
   Genes: PT7_RS05705

9. D-Glycerate:NAD+ 2-oxidoreductase (rxn01011_c0), EC 1.1.1.26, 1.1.1.29, 1.1.1.81
   NAD + Glycerate <=> NADH + H+ + Hydroxypyruvate  (cytosol)
   Genes: PT7_RS05705

10. ATP:L-homoserine O-phosphotransferase (rxn01300_c0), EC 2.7.1.39
   ATP + L-Homoserine <=> ADP + H+ + O-Phospho-L-homoserine  (cytosol)
   Genes: PT7_RS06360

11. O-phospho-L-homoserine phosphate-lyase (adding water;L-threonine-forming) (rxn01069_c0), EC 4.2.3.1, 4.2.99.2
   H2O + O-Phospho-L-homoserine => Phosphate + L-Threonine  (cytosol)
   Genes: PT7_RS02305

12. L-threonine ammonia-lyase (2-oxobutanoate-forming) (rxn00737_c0), EC 4.3.1.19
   L-Threonine => NH3 + 2-Oxobutyrate  (cytosol)
   Genes: PT7_RS09780 or PT7_RS16360

13. L-Threonine:NAD+ oxidoreductase (rxn01068_c0), EC 1.1.1.103
   NAD + L-Threonine <=> NADH + H+ + L-2-Amino-acetoacetate  (cytosol)
   Genes: PT7_RS12680

14. Acetyl-CoA:glycine C-acetyltransferase (rxn00274_c0), EC 2.3.1.29
   Acetyl-CoA + Glycine <=> CoA + L-2-Amino-acetoacetate  (cytosol)
   Genes: PT7_RS12685

15. O-phospho-L-serine phosphohydrolase (rxn00420_c0), EC 3.1.3.3
   H2O + phosphoserine => Phosphate + L-Serine  (cytosol)
   Genes: PT7_RS08495 and PT7_RS00285

16. L-serine ammonia-lyase (rxn00165_c0), EC 4.2.1.13, 4.3.1.17, 4.3.1.19
   L-Serine => NH3 + Pyruvate  (cytosol)
   Genes: PT7_RS06135

17. 5,10-Methylenetetrahydrofolate:glycine hydroxymethyltransferase (rxn00692_c0), EC 2.1.2.1
   H2O + Glycine + 5-10-Methylenetetrahydrofolate <=> L-Serine + Tetrahydrofolate  (cytosol)
   Genes: PT7_RS17245

18. L-serine hydro-lyase [adding 1-C-(indol-3-yl)glycerol 3-phosphate; L-tryptophan and glyceraldehyde-3-phosphate-forming] (rxn01964_c0), EC 4.2.1.20
   L-Serine + Indoleglycerol phosphate => H2O + L-Tryptophan + Glyceraldehyde3-phosphate  (cytosol)
   Genes: PT7_RS08320 and PT7_RS08325

19. S-aminomethyldihydrolipoylprotein:(6S)-tetrahydrofolate aminomethyltransferase (ammonia-forming) (rxn06600_c0), EC 2.1.2.10
   Tetrahydrofolate + S-Aminomethyldihydrolipoylprotein => NH3 + 5-10-Methylenetetrahydrofolate + Dihydrolipolprotein  (cytosol)
   Genes: PT7_RS10525 and PT7_RS10520

20. dihydrolipoylprotein:NAD+ oxidoreductase (rxn06493_c0), EC 1.8.1.4
   NAD + Dihydrolipolprotein <=> NADH + H+ + Lipoylprotein  (cytosol)
   Genes: PT7_RS04920 or (PT7_RS10520 and PT7_RS10515) or PT7_RS10520

21. glycine:lipoylprotein oxidoreductase (decarboxylating and acceptor-aminomethylating) (rxn06377_c0), EC 1.4.4.2
   Glycine + H+ + Lipoylprotein => CO2 + S-Aminomethyldihydrolipoylprotein  (cytosol)
   Genes: PT7_RS10515

22. choline dehydrogenase (rxn10770_c0), EC 1.1.1.1
   NAD + Choline <=> NADH + H+ + Betaine aldehyde  (cytosol)
   Genes: PT7_RS16715 and PT7_RS17270 and PT7_RS13645

Genes: PT7_RS06135, PT7_RS04920, PT7_RS10520, PT7_RS10515, PT7_RS01055, PT7_RS05700, PT7_RS17245, PT7_RS05230, PT7_RS02300, PT7_RS06285, PT7_RS09780, PT7_RS16360, PT7_RS05705, PT7_RS06360, PT7_RS08495, PT7_RS00285, PT7_RS02305, PT7_RS16835, PT7_RS03340, PT7_RS15060, PT7_RS16660, PT7_RS07825, PT7_RS12395, PT7_RS12925, PT7_RS10310, PT7_RS10525, PT7_RS12680, PT7_RS16715, PT7_RS17270, PT7_RS13645, PT7_RS08320, PT7_RS08325, PT7_RS12685, PT7_RS07260